Organism: Paracidovorax anthurii. Proteins placed by automatic annotation (unreviewed entries).

Other members. Genes: AX018_104816 (A0A328YQV5)

Pathway: siroheme biosynthesis (porphyrin-containing compound metabolism) in Paracidovorax anthurii.
